Citrate cycle (TCA cycle) in Cupriavidus cauae
Subsystem of 2608999.3 (emmamglass/ProbioticsAndWomensHealth), a genome-scale metabolic model of Cupriavidus cauae. It holds 13 reactions and 29 genes.
The model file names no subsystems; reactions are grouped by the subsystem or pathway that their identifiers have in BiGG, VMH, KEGG or MetaCyc, so a group may be only a fragment of its pathway.
Identifiers like ccv:CCV52592_0433 are KEGG genes, often of other species, which seem to stand in for this genome's matching genes.

1. Fumarate Hydratase, EC 4.2.1.2
   L-Malate <=> Fumarate + H2O  (cytosol)
   Genes: ccv:CCV52592_0433 or cgd:CR3_4550 or cgd:CR3_1827

2. Complex_II, EC 1.3.5.1
   Succinate + Q <=> Fumarate + QH2  (cytosol)
   Genes: cgd:CR3_1906 or artp:E5206_04625 or lhk:LHK_02418 or cgd:CR3_1905 or cgd:CR3_1904 or rpj:N234_14925 or caba:SBC2_75270 or lpl:lp_3491

3. Succinate Thiokinase, EC 6.2.1.5
   ATP + CoA + Succinate <=> ADP + Phosphate + Succinyl-CoA  (cytosol)
   Genes: cgd:CR3_2128 or cgd:CR3_4124 or cgd:CR3_4125 or cgd:CR3_2127

4. 2-oxoacid dehydrogenase family protein, EC 2.3.1.61
   Dihydrolipoamide-E + Succinyl-CoA <=> S-Succinyldihydrolipoamide-E + CoA  (cytosol)
   Genes: cti:RALTA_A1869 or rpj:N234_13480 or eak:EKH55_4839

5. 2-oxoglutarate dehydrogenase E1 component, putative / oxoglutarate decarboxylase, putative / alpha-ketoglutaric dehydrogenase, putative, EC 1.2.4.2
   3-Carboxy-1-hydroxypropyl-ThPP + Enzyme N6-(lipoyl)lysine <=> TPP + S-Succinyldihydrolipoamide-E  (cytosol)
   Genes: cgd:CR3_1655

6. 2-Oxoglutarate Dehydrogenase E1 Component, Putative / Oxoglutarate Decarboxylase, Putative / Alpha-Ketoglutaric Dehydrogenase, Putative, EC 1.2.4.2
   2-Oxoglutarate + TPP + H+ => 3-Carboxy-1-hydroxypropyl-ThPP + CO2  (cytosol)
   Genes: cgd:CR3_1655

7. Malate Dehydrogenase (Nad), EC 1.1.1.299, 1.1.1.37
   NAD + L-Malate <=> NADH + Oxaloacetate + H+  (cytosol)
   Genes: cgd:CR3_1909

8. Citrate Synthase, EC 2.3.3.1, 2.3.3.16, 2.3.3.3
   Acetyl-CoA + Oxaloacetate + H2O => Citrate + CoA + H+  (cytosol)
   Genes: cgd:CR3_3672 or ccup:BKK81_26305 or cgd:CR3_1902

9. Aconitate Hydratase, EC 4.2.1.3, 4.2.1.4
   Citrate <=> H2O + cis-Aconitate  (cytosol)
   Genes: cgd:CR3_1912 or cti:RALTA_B0366 or thac:CSC3H3_16310 or hyf:DTO96_101282

10. Aconitate Hydratase, Cytoplasmic, Putative / Citrate Hydro-Lyase/Aconitase, Putative, EC 4.2.1.3
   H2O + cis-Aconitate <=> Isocitrate  (cytosol)
   Genes: cgd:CR3_1912 or cti:RALTA_B0366 or thac:CSC3H3_16310 or hyf:DTO96_101282

11. Isocitrate dehydrogenase (NAD+), EC 1.1.1.286, 1.1.1.41
   Isocitrate + NAD => NADH + CO2 + 2-Oxoglutarate  (cytosol)
   Genes: cuh:BJN34_26305

12. Isocitrate:Nadp+ Oxidoreductase, EC 1.1.1.42
   NADP + Isocitrate <=> NADPH + H+ + Oxalosuccinate  (cytosol)
   Genes: cgd:CR3_2246

13. IDH (ambiguous), EC 1.1.1.42, 4.1.1.-
   Oxalosuccinate + H+ => CO2 + 2-Oxoglutarate  (cytosol)
   Genes: cgd:CR3_2246

Genes: cgd:CR3_3672, ccup:BKK81_26305, cgd:CR3_1902, ccv:CCV52592_0433, cgd:CR3_4550, cgd:CR3_1827, cgd:CR3_1906, artp:E5206_04625, lhk:LHK_02418, cgd:CR3_1905, cgd:CR3_1904, rpj:N234_14925, caba:SBC2_75270, lpl:lp_3491, cgd:CR3_2128, cgd:CR3_4124, cgd:CR3_4125, cgd:CR3_2127, cgd:CR3_1909, cti:RALTA_A1869, rpj:N234_13480, eak:EKH55_4839, cuh:BJN34_26305, cgd:CR3_1655, cgd:CR3_1912, cti:RALTA_B0366, thac:CSC3H3_16310, hyf:DTO96_101282, cgd:CR3_2246